Pathway: Tetracycline biosynthesis - Streptomyces reticuli
KEGG pathway srw00253
Organism: Streptomyces reticuli (Prokaryotes > Bacteria > Actinomycetota > Streptomyces)
The steps and any description are KEGG's general ones. This genome's genes are matched to them by orthology.
Class: Metabolism > Metabolism of terpenoids and polyketides

Tetracyclines are aromatic polyketide antibiotics produced by Streptomyces species via type II polyketide synthases (PKSs). Tetracyclines contain a linear tetracyclic skeleton, which is formed from a malonamate starter unit and malonyl-CoA extender units through a common polyketide pathway. This diagram shows biosynthesis of naturally occurring tetracyclines (tetracycline, oxytetracycline and chlortetracycline) via a common intermediate anhydrotetracycline.

Reactions:
Pretetramid => 6-Methylpretetramide. S-Adenosyl-L-methionine + Pretetramid <=> S-Adenosyl-L-homocysteine + 6-Methylpretetramide (R09189, EC 2.1.1.-). Catalysed by C-methyltransferase: tcmN_1 (TUE45_01299), tcmN_2 (TUE45_02733).
Malonyl-CoA + Malonamoyl-[acyl-carrier protein] => 18-Carbamoyl-3,5,7,9,11,13,15,17-octaoxooctadecanoyl-[acp]. Malonamoyl-[acyl-carrier protein] + 8 Malonyl-CoA <=> 18-Carbamoyl-3,5,7,9,11,13,15,17-octaoxooctadecanoyl-[acp] + 8 CO2 + 8 CoA (R11516, EC 2.3.1.260). Catalysed by minimal PKS ketosynthase (KS/KS alpha): TUE45_01297, TUE45_01570; minimal PKS chain-length factor (CLF/KS beta): TUE45_01296, TUE45_01569; minimal PKS acyl carrier protein: TUE45_01110, TUE45_01317, TUE45_01568.
18-Carbamoyl-3,5,7,9,11,13,15,17-octaoxooctadecanoyl-[acp] => C-9 Reduced nonaketamide. 18-Carbamoyl-3,5,7,9,11,13,15,17-octaoxooctadecanoyl-[acp] + NADPH + H+ <=> C-9 Reduced nonaketamide + NADP+ (R06642, EC 1.1.1.-). Catalysed by ketoreductase: actIII_1 (TUE45_01316), actIII_2 (TUE45_01559).

Other genes on the map:
rbmH_1 (TUE45_00621): Flavin reductase (NADPH) [K21297; EC 1.5.1.36]
rbmH_2 (TUE45_06418): Flavin reductase (NADPH) [K21297; EC 1.5.1.36]

Modules complete in this genome:
Type II polyketide backbone biosynthesis, acyl-CoA + malonyl-CoA => polyketide (M00778)
